A KEGG organism pathway
Organism: Streptomyces formicae (Prokaryotes > Bacteria > Actinomycetota > Streptomyces)
The steps and any description are KEGG's general ones. This genome's genes are matched to them by orthology.

[Reaction sequence 1 (genes listed for only part of it)]
Step 1: Pyruvate => (R)-2-Methylmalate. Reaction R07399. No gene is listed for this step.
Step 2: (R)-2-Methylmalate <=> 2-Methylmaleate. (R)-2-Methylmalate <=> 2-Methylmaleate + H2O (R03896, EC 4.2.1.35). Catalysed by 3-isopropylmalate/(R)-2-methylmalate dehydratase large subunit: KY5_5730; 3-isopropylmalate/(R)-2-methylmalate dehydratase small subunit: KY5_5731.
Step 3: 2-Methylmaleate <=> D-erythro-3-Methylmalate. 2-Methylmaleate + H2O <=> D-erythro-3-Methylmalate (R03898, EC 4.2.1.35). Catalysed by 3-isopropylmalate/(R)-2-methylmalate dehydratase large subunit: KY5_5730; 3-isopropylmalate/(R)-2-methylmalate dehydratase small subunit: KY5_5731.
Step 4: D-erythro-3-Methylmalate <=> 2-Oxobutanoate. 2-Oxobutanoate + CO2 + NADH + H+ <=> D-erythro-3-Methylmalate + NAD+ (R00994, EC 1.1.1.85). Catalysed by 3-isopropylmalate dehydrogenase: KY5_5690.

[Further reactions]
* Pyruvate => Parapyruvate. Parapyruvate <=> 2 Pyruvate (R00008, EC 4.1.3.17). Catalysed by 4-hydroxy-4-methyl-2-oxoglutarate aldolase: KY5_8069c.
* Pyruvate => (S)-2-Acetolactate. (S)-2-Acetolactate + CO2 <=> 2 Pyruvate (R00226, EC 2.2.1.6). Catalysed by acetolactate synthase I/II/III large subunit: KY5_1486, KY5_1529, KY5_2907c, KY5_5671; acetolactate synthase I/III small subunit: KY5_5672.
* L-threo-3-Methylaspartate <=> L-Glutamate (R00262, EC 5.4.99.1). Catalysed by methylaspartate mutase sigma subunit: KY5_0484c, KY5_6021; methylaspartate mutase epsilon subunit: KY5_0483c, KY5_6022.
* Itaconate <=> Itaconyl-CoA. ATP + Itaconate + CoA <=> ADP + Orthophosphate + Itaconyl-CoA (R02404, EC 6.2.1.5). Catalysed by succinyl-CoA synthetase alpha subunit: KY5_4900, KY5_6947; succinyl-CoA synthetase beta subunit: KY5_4899, KY5_6946.
* Itaconyl-CoA <=> Itaconate. Succinyl-CoA + Itaconate <=> Succinate + Itaconyl-CoA (R02407, EC 2.8.3.-). Catalysed by itaconate CoA-transferase: KY5_1012.
* (3S)-Citramalyl-CoA <=> Itaconyl-CoA. (3S)-Citramalyl-CoA <=> Itaconyl-CoA + H2O (R02491, EC 4.2.1.56). Catalysed by itaconyl-CoA hydratase / mesaconyl-C4 CoA hydratase: KY5_1011c.
* (S)-2-Methylmalate <=> (3S)-Citramalyl-CoA. Succinyl-CoA + (S)-2-Methylmalate <=> Succinate + (3S)-Citramalyl-CoA (R03154, EC 2.8.3.22). Catalysed by itaconate CoA-transferase: KY5_1012.

The pathway described above: C5-Branched dibasic acid metabolism - Streptomyces formicae
KEGG pathway sfk00660
Class: Metabolism > Carbohydrate metabolism
